Alginate biosynthesis in Actinophytocola xinjiangensis

Class: Glycan biosynthesis. Proteins placed by automatic annotation (unreviewed entries).

Other members. Genes: BLA60_32365 (A0A7Z1AVG5)
